# RNA polymerase - Methanobacterium lacus
KEGG pathway mel03020
Organism: Methanobacterium lacus (Prokaryotes > Archaea > Methanobacteriota > Methanobacterium)
The steps and any description are KEGG's general ones. This genome's genes are matched to them by orthology.
Class: Genetic Information Processing > Transcription

[Genes]
* Metbo_2397: DNA-directed RNA polymerase subunit B [K03044; EC 2.7.7.6]
* Metbo_2398: RNA polymerase beta subunit [K03045; EC 2.7.7.6]
* Metbo_2396: DNA-directed RNA polymerase subunit A' [K03041; EC 2.7.7.6]
* Metbo_2395: DNA-directed RNA polymerase subunit A'' [K03042; EC 2.7.7.6]
* Metbo_0808: DNA-directed RNA polymerase subunit D [K03047; EC 2.7.7.6]
* Metbo_0200: RNA polymerase dimerization [K03056; EC 2.7.7.6]
* Metbo_0602: DNA-directed RNA polymerase [K03049; EC 2.7.7.6]
* Metbo_0193: RNA polymerase Rpb4 [K03051; EC 2.7.7.6]
* Metbo_2399: DNA-directed RNA polymerase subunit H [K03053; EC 2.7.7.6]
* Metbo_0813: DNA-directed RNA polymerase subunit K [K03055; EC 2.7.7.6]
* Metbo_0812: RNA polymerase, N/8 Kd subunit [K03058; EC 2.7.7.6]
* Metbo_2182: RNA polymerase Rbp10 [K03059; EC 2.7.7.6]
